Organism: Arabidopsis thaliana

Ligands in cell-cell communication lists:
- PHI-1: listed by PlantPhoneDB; from STRING

Receptor: AT2G27080